Amino acids and related molecules in Desulfovibrio salexigens DSM 2638
Subsystem of EMBL GEMs Desulfovibrio salexigens DSM 2638, a genome-scale metabolic model of Desulfovibrio salexigens DSM 2638. It holds 8 reactions and 7 genes.
The model file names no subsystems; reactions are grouped by the subsystem or pathway that their identifiers have in BiGG, VMH, KEGG or MetaCyc, so a group may be only a fragment of its pathway.

1. Dihydroxy acid dehydratase  2 3 dihydroxy 3 methylpentanoate (DHAD3)
   (R)-2,3-Dihydroxy-3-methylpentanoate => H2O + R 2 Oxo 3 methylpentanoate  (cytosol)
   Genes: WP_015853637.1

2. Isoleucine dehydrogenase (ILEDHr), EC 1.4.1.20, 1.4.1.9
   H2O + L-Isoleucine + NAD+ <=> H+ + NADH + Ammonium + R 2 Oxo 3 methylpentanoate  (cytosol)

3. Imidazole glycerol 3 phosphate synthase (IG3PS_1), EC 2.4.2.-, 4.1.3.-, 4.3.2.
   L-Glutamine + 5-[(5-phospho-1-deoxyribulos-1-ylamino)methylideneamino]-1-(5-phosphoribosyl)imidazole-4-carboxamide => 5-Amino-1-(5-Phospho-D-ribosyl)imidazole-4-carboxamide + D-erythro-1-(Imidazol-4-yl)glycerol 3-phosphate + L-Glutamate + 2 H+  (cytosol)
   Genes: WP_015851189.1

4. Histidinol phosphate transaminase (HSTPTr), EC 2.6.1.9
   L-Glutamate + 3-(Imidazol-4-yl)-2-oxopropyl phosphate => 2-Oxoglutarate + H+ + L-Histidinol phosphate  (cytosol)
   Genes: WP_012765774.1 or WP_015851190.1

5. Ornithine transaminase (ORNTA_1), EC 2.6.1.13
   2-Oxoglutarate + L Ornithine => L-Glutamate + L-Glutamate 5-semialdehyde  (cytosol)
   Genes: WP_015853193.1

6. Ornithine carbamoyltransferase (OCBT_1), EC 2.1.3.3
   Carbamoyl phosphate + L Ornithine <=> L-Citrulline + H+ + Phosphate  (cytosol)
   Genes: WP_015851662.1

7. L methionine S oxide reductase  trdrd (METSR_S1), EC 1.8.4.13, 1.8.4.14
   Reduced thioredoxin + L Methionine S oxide => H2O + L-Methionine + Oxidized thioredoxin  (cytosol)
   Genes: WP_015850849.1

8. L methionine S oxide reductase  H2O2 (METSR_S2)
   Hydrogen peroxide + L-Methionine => H2O + L Methionine S oxide  (cytosol)
   Genes: WP_015850849.1